# Toluene degradation - Pedobacter mucosus
KEGG pathway pmuo00623
Organism: Pedobacter mucosus (Prokaryotes > Bacteria > Bacteroidota > Pedobacter)
Projected from a reference pathway through KEGG orthologs, so not all of it need apply to this organism.
Class: Metabolism > Xenobiotics biodegradation and metabolism

[Reactions]
  Benzyl alcohol => Benzaldehyde. Benzyl alcohol + NAD+ <=> Benzaldehyde + NADH + H+ (R01763, EC 1.1.1.90). Catalysed by aryl-alcohol dehydrogenase: LOK61_09470.
  3-Chloro-2-methyldienelactone => 3-Chloro-2-methylmaleylacetate. 3-Chloro-2-methyldienelactone + H2O <=> 3-Chloro-2-methylmaleylacetate (R09220, EC 3.1.1.45). Catalysed by carboxymethylenebutenolidase: LOK61_10445.
  2-Chloro-5-methyl-cis-dienelactone => 2-Chloro-5-methylmaleylacetate. 2-Chloro-5-methyl-cis-dienelactone + H2O <=> 2-Chloro-5-methylmaleylacetate (R09222, EC 3.1.1.45). Catalysed by carboxymethylenebutenolidase: LOK61_10445.
